A KEGG organism pathway
Organism: Ruminococcus champanellensis (Prokaryotes > Bacteria > Clostridia > Ruminococcus)
Projected from a reference pathway through KEGG orthologs, so not all of it need apply to this organism.
Only part of this genome's gene assignments is listed here.

## Reactions
* Pyruvate => (S)-2-Acetolactate. (S)-2-Acetolactate + CO2 <=> 2 Pyruvate (R00226, EC 2.2.1.6). Catalysed by acetolactate synthase I/II/III large subunit: RUM_03510; acetolactate synthase I/III small subunit: RUM_03500.

Name of this pathway: C5-Branched dibasic acid metabolism - Ruminococcus champanellensis
KEGG pathway rch00660
Class: Metabolism > Carbohydrate metabolism
